Phylloquinone biosynthesis

Organism: Humulus lupulus var. lupulus
Source: Plant Reactome R-HLP-1119498; GO: phylloquinone biosynthetic process (GO:0042372)

Inferred computationally, by protein orthology, from the curated rice pathway; names of forms and residue numbers follow that pathway's proteins.

Parent pathway: Cofactor biosyntheses

Steps:

Step 1. isochorismate synthase, plastid
CRSM -> isochorismate
Takes place in: plastid stroma
Catalyst: Homologues of isochorismate synthase 1 (LOC_OS09G19734.1), isochorismate synthase activity (EC 5.4.4.2)
Where:
  CRSM = chorismic acid
  isochorismate = isochorismic acid
  Homologues of isochorismate synthase 1 (LOC_OS09G19734.1) = any of HUMLU_pri_001074F.g14.t1, HUMLU_pri_001434F.g14.t1

Members (2): HUMLU_pri_001074F.g14.t1, HUMLU_pri_001434F.g14.t1